Pathway: Cytosolic DNA-sensing pathway - Emys orbicularis (European pond turtle)
KEGG pathway eob04623
Organism: Emys orbicularis (European pond turtle) (Eukaryotes > Animals > Reptiles > Testudines)
Genes are placed on KEGG's reference pathway by orthology. The organism may not use every step.
Only part of this genome's gene assignments is listed here.
Class: Organismal Systems > Immune system

## Interactions and regulation (reference wiring, genes placed by orthology)
  Key: -> activation, -| inhibition, => induced expression, =| repressed expression, --- binding, -+- dissociation, ..> indirect effect, -/- lost interaction, ... state change.
  DNASE2B -| DNA (indirect effect)
  SAMHD1 -| DNA (indirect effect)
  ADAR -| DNA (indirect effect)
  NFKB1 => IL6
  CHUK/IKBKB phosphorylates NFKBIA
  NFKBIA -+- NFKB1
  NFKB1 => 135890786 [CCL4]
  135885510 [CASP8] -> CASP3

## Genes
  DNASE2B (135882828): deoxyribonuclease II [K01158; EC 3.1.22.1]
  CASP3 (135879011): caspase 3 [K02187; EC 3.4.22.56]
  NFKB1 (135879042): nuclear factor NF-kappa-B p105 subunit [K02580]
  POLR2L (135877163): DNA-directed RNA polymerases I, II, and III subunit RPABC5 [K03007]
  135895069: DNA-directed RNA polymerases I, II, and III subunit RPABC5 [K03007]
  POLR2K (135874599): DNA-directed RNA polymerases I, II, and III subunit RPABC4 [K03009]
  POLR2E (135894038): DNA-directed RNA polymerases I, II, and III subunit RPABC1 [K03013]
  POLR2F (135884640): DNA-directed RNA polymerases I, II, and III subunit RPABC2 [K03014]
  POLR2H (135883511): DNA-directed RNA polymerases I, II, and III subunit RPABC3 [K03016]
  POLR3K (135884962): DNA-directed RNA polymerase III subunit RPC11 [K03019]
  135883863: DNA-directed RNA polymerases I and III subunit RPAC2 [K03020]
  POLR3B (135880690): DNA-directed RNA polymerase III subunit RPC2 [K03021; EC 2.7.7.6]
  POLR3H (135881183): DNA-directed RNA polymerase III subunit RPC8 [K03022]
  POLR3F (135875973): DNA-directed RNA polymerase III subunit RPC6 [K03025]
  POLR1C (135875685): DNA-directed RNA polymerases I and III subunit RPAC1 [K03027]
  135885510: caspase 8 [K04398; EC 3.4.22.61]
  CHUK (135881816): inhibitor of nuclear factor kappa-B kinase subunit alpha [K04467; EC 2.7.11.10]
  NFKBIA (135877263): NF-kappa-B inhibitor alpha [K04734]
  IL6 (135873809): interleukin 6 [K05405]
  TBK1 (135886888): TANK-binding kinase 1 [K05410; EC 2.7.11.10]
  IKBKB (135874368): inhibitor of nuclear factor kappa-B kinase subunit beta [K07209; EC 2.7.11.10]
  135890786: C-C motif chemokine 4 [K12964]
  ADAR (135892308): double-stranded RNA-specific adenosine deaminase [K12968; EC 3.5.4.37]
  POLR3E (135884420): DNA-directed RNA polymerase III subunit RPC5 [K14721]
  G3BP1 (135882119): Ras GTPase-activating protein-binding protein 1 [K17265; EC 5.6.2.5, 5.6.2.3]
  SAMHD1 (135887131): deoxynucleoside triphosphate triphosphohydrolase SAMHD1 [K22544; EC 3.1.5.-]
